# Cell cycle organisation > mitosis and meiosis > chromatin condensation

Organism: Brachypodium distachyon
Source: MapMan bin assignment (PLAZA 5.0)

Cell cycle organisation > mitosis and meiosis > chromatin condensation > condensin I/II complex (2):
LOC100823747, LOC100831033

Cell cycle organisation > mitosis and meiosis > chromatin condensation > condensin I complex (3):
LOC100826393, LOC100844635, LOC100845188

Cell cycle organisation > mitosis and meiosis > chromatin condensation > condensin II complex (3):
LOC100822261 LOC100828868 LOC100834147

Identifier: 13.3.1
Parent bin: Cell cycle organisation > mitosis and meiosis
Child terms with annotated genes: Cell cycle organisation > mitosis and meiosis > chromatin condensation > condensin I/II complex (2); Cell cycle organisation > mitosis and meiosis > chromatin condensation > condensin I complex (3); Cell cycle organisation > mitosis and meiosis > chromatin condensation > condensin II complex (3)
